Fatty acid biosynthesis in Rickettsia tamurae subsp. buchneri

Class: Lipid metabolism. Proteins placed by automatic annotation (unreviewed entries).

Member: enoyl-[acyl-carrier-protein] reductase (NADH) (EC 1.3.1.9). Genes: fabI (REISMN_00595, A0A8E0WN58)
  a 2,3-saturated acyl-[ACP] + NAD(+) = a (2E)-enoyl-[ACP] + NADH + H(+) [RHEA:10240]
Member: beta-ketoacyl-[acyl-carrier-protein] synthase III (EC 2.3.1.180). Genes: fabH (REISMN_04340, A0A8E1C016)
  malonyl-[ACP] + acetyl-CoA + H(+) = 3-oxobutanoyl-[ACP] + CO2 + CoA [RHEA:12080]
Member: 3-oxoacyl-[acyl-carrier-protein] reductase (EC 1.1.1.100). Genes: fabG_2 (REISMN_04255, A0A8E0WM08)
  a (3R)-hydroxyacyl-[ACP] + NADP(+) = a 3-oxoacyl-[ACP] + NADPH + H(+) [RHEA:17397]
Member: beta-ketoacyl-[acyl-carrier-protein] synthase I (EC 2.3.1.41); beta-ketoacyl-[acyl-carrier-protein] synthase II (EC 2.3.1.179). Genes: fabF (REISMN_04265, A0A8E0WLQ7)
  a fatty acyl-[ACP] + malonyl-[ACP] + H(+) = a 3-oxoacyl-[ACP] + holo-[ACP] + CO2 [RHEA:22836]
  (9Z)-hexadecenoyl-[ACP] + malonyl-[ACP] + H(+) = 3-oxo-(11Z)-octadecenoyl-[ACP] + holo-[ACP] + CO2 [RHEA:55040]
Other members. Genes: acpP (REISMN_04260, A0A8E0WLQ2)
